# Acarbose and validamycin biosynthesis - Xanthomonas sp. SS
KEGG pathway xas00525
Organism: Xanthomonas sp. SS (Prokaryotes > Bacteria > other Gammaproteobacteria > Xanthomonas)
The steps and any description are KEGG's general ones. This genome's genes are matched to them by orthology.
Class: Metabolism > Biosynthesis of other secondary metabolites

Reactions
* D-Glucose 1-phosphate => dTDP-glucose. dTTP + D-Glucose 1-phosphate <=> Diphosphate + dTDP-glucose (R02328, EC 2.7.7.24). Catalysed by glucose-1-phosphate thymidylyltransferase: HEP74_03526.
* dTDP-glucose => dTDP-4-oxo-6-deoxy-D-glucose. dTDP-glucose <=> dTDP-4-oxo-6-deoxy-D-glucose + H2O (R06513, EC 4.2.1.46). Catalysed by dTDP-glucose 4,6-dehydratase: HEP74_03527.

Compounds on the reference map, across all species
D-Glucose 1-phosphate; dTDP-glucose; dTDP-4-amino-4,6-dideoxy-D-glucose; Acarbose; dTDP-4-oxo-6-deoxy-D-glucose; Validamycin A; 2-epi-5-epi-Valiolone; 2-epi-5-epi-Valiolone 7-phosphate; 5-epi-Valiolone 7-phosphate; 5-epi-Valiolone; 2-Keto-5-epi-valiolone; Valienone; Valienone 7-phosphate; Salbostatin; Cetoniacytone A; Validoxylamine A; alpha-D-Sedoheptulopyranose 7-phosphate; Acarbose 7IV-phosphate; 5-epi-Valiolol 7-phosphate; 1-epi-Valienol 7-phosphate; 1,7-Diphospho-1-epi-valienol; NDP-1-epi-valienol 7-phosphate; dTDP-acarviose-7-phosphate; 1-epi-Valienol 1-phosphate; NDP-1-epi-valienol; Salbostatin 6'-phosphate; Validamine 7-phosphate; Validone 7-phosphate; Validoxylamine A 7'-phosphate; 2-Amino-5-epi-valiolone; 2-Aminovalienone; Cetoniacytone B; Validamycin B; Valienol 1-phosphate; GDP-valienol; Valienol 7-phosphate

Related pathways
* Pentose phosphate pathway; Amino sugar and nucleotide sugar metabolism
